L-tryptophan biosynthesis in Kangiella geojedonensis

Class: Amino-acid biosynthesis. Proteins placed by automatic annotation (unreviewed entries).

Sub-pathway: L-tryptophan from chorismate
Step 2 of 5: anthranilate phosphoribosyltransferase (EC 2.4.2.18). Genes: trpD (TQ33_1323, A0A0F6TR75)
  N-(5-phospho-beta-D-ribosyl)anthranilate + diphosphate = 5-phospho-alpha-D-ribose 1-diphosphate + anthranilate [RHEA:11768]
Step 4 of 5: indole-3-glycerol-phosphate synthase (EC 4.1.1.48); phosphoribosylanthranilate isomerase (EC 5.3.1.24). Genes: trpC (TQ33_1322, A0A0F6RCR8)
  1-(2-carboxyphenylamino)-1-deoxy-D-ribulose 5-phosphate + H(+) = (1S,2R)-1-C-(indol-3-yl)glycerol 3-phosphate + CO2 + H2O [RHEA:23476]
  N-(5-phospho-beta-D-ribosyl)anthranilate = 1-(2-carboxyphenylamino)-1-deoxy-D-ribulose 5-phosphate [RHEA:21540]
Step 5 of 5: tryptophan synthase (EC 4.2.1.20). Genes: trpA (TQ33_1320, A0A0F6TQX0), trpB (TQ33_1321, A0A0F6TRI5)
  (1S,2R)-1-C-(indol-3-yl)glycerol 3-phosphate + L-serine = D-glyceraldehyde 3-phosphate + L-tryptophan + H2O [RHEA:10532]
